abscisic acid biosynthesis

Organism: Zea mays NC358
Source: MaizeGDB_E2P2_NC358 E2P2 pathway table (computationally predicted pathway/genome database)

Identifier: PWY-695
Synonyms: ABA synthesis
Pathway class: Abscisic Acid Biosynthesis
Linked pathways: 2-cis-abscisate -> abscisic acid degradation to phaseic acid -> abscisic acid degradation by glucosylation
Expected taxonomic range: Embryophyta
Evidence in the reference record: experimental
References: PMID 15862093, 12692318

Summary (from the reference record of this pathway):
Abscisic acid was initially thought to induce abscission of leaves. Now, however, abscission is known to be regulated by ethylene. Accumulation of ABA during seed development has been associated with maturation of the seed, development of desiccation tolerance and suppression of vivipary. Rapid increases of ABA has also been linked to water stress-induced closure of stomata. (Buchanan et al, Biochemistry and Molecular Biology of Plants).

Reaction steps:
1. violaxanthin => trans-neoxanthin (EC 5.3.99.9; RXN1F-155)
   no enzyme is linked to this step in the database
2. trans-neoxanthin => 9'-cis-neoxanthin (EC 5.2.1; RXN-8074)
   no enzyme is linked to this step in the database
3. 9'-cis-neoxanthin + dioxygen => 2-cis,4-trans-xanthoxin + (3S,5R,6R)-3,5-dihydroxy-6,7-didehydro-5,6-dihydro-12'-apo-β-caroten-12'-al (EC 1.13.11.51; RXN-698)
   enzyme: 9-cis-epoxycarotenoid dioxygenase, encoded by Zm00037ab024450, Zm00037ab032270, Zm00037ab050750, Zm00037ab117580, Zm00037ab127140, Zm00037ab127150, Zm00037ab135140, Zm00037ab141520, Zm00037ab189890, Zm00037ab220840, Zm00037ab227950, Zm00037ab227960, Zm00037ab254870, Zm00037ab271390, Zm00037ab271400, Zm00037ab283230, Zm00037ab300210, Zm00037ab302650, Zm00037ab304560, Zm00037ab312420, Zm00037ab314060, Zm00037ab345320, Zm00037ab379940, Zm00037ab413470, Zm00037ab413510
4. 2-cis,4-trans-xanthoxin + NAD+ => (+)-cis-abscisic aldehyde + NADH + H+ (EC 1.1.1.288; 1.1.1.288-RXN)
   enzyme: xanthoxin dehydrogenase, encoded by Zm00037ab014340, Zm00037ab171490, Zm00037ab214390, Zm00037ab400220
5. (+)-cis-abscisic aldehyde + H2O + dioxygen => H+ + 2-cis-abscisate + hydrogen peroxide (EC 1.2.3.14; 1.2.3.14-RXN)
   no enzyme is linked to this step in the database

Genes (29): Zm00037ab024450, Zm00037ab032270, Zm00037ab050750, Zm00037ab117580, Zm00037ab127140, Zm00037ab127150, Zm00037ab135140, Zm00037ab141520, Zm00037ab189890, Zm00037ab220840, Zm00037ab227950, Zm00037ab227960, Zm00037ab254870, Zm00037ab271390, Zm00037ab271400, Zm00037ab283230, Zm00037ab300210, Zm00037ab302650, Zm00037ab304560, Zm00037ab312420, Zm00037ab314060, Zm00037ab345320, Zm00037ab379940, Zm00037ab413470, Zm00037ab413510, Zm00037ab014340, Zm00037ab171490, Zm00037ab214390, Zm00037ab400220
